Eucgr.G02067 targets (part 6 of 7)
Eucalyptus grandis, PlantRegMap

Method: promoter scan with the factor's binding motif, no further support

Genes with the motif in their promoter, continued:
Eucgr.I00160, Eucgr.I00162, Eucgr.I00172, Eucgr.I00173, Eucgr.I00183, Eucgr.I00185, Eucgr.I00186, Eucgr.I00190, Eucgr.I00192, Eucgr.I00193, Eucgr.I00194, Eucgr.I00196, Eucgr.I00197, Eucgr.I00199, Eucgr.I00201, Eucgr.I00204, Eucgr.I00223, Eucgr.I00224, Eucgr.I00226, Eucgr.I00227, Eucgr.I00230, Eucgr.I00231, Eucgr.I00237, Eucgr.I00241, Eucgr.I00242,
Eucgr.I00243, Eucgr.I00244, Eucgr.I00245, Eucgr.I00246, Eucgr.I00248, Eucgr.I00249, Eucgr.I00255, Eucgr.I00256, Eucgr.I00261, Eucgr.I00286, Eucgr.I00287, Eucgr.I00289, Eucgr.I00295, Eucgr.I00296, Eucgr.I00297, Eucgr.I00299, Eucgr.I00300, Eucgr.I00303, Eucgr.I00305, Eucgr.I00311, Eucgr.I00313, Eucgr.I00315, Eucgr.I00316, Eucgr.I00318, Eucgr.I00319,
Eucgr.I00320, Eucgr.I00321, Eucgr.I00322, Eucgr.I00324, Eucgr.I00325, Eucgr.I00326, Eucgr.I00327, Eucgr.I00328, Eucgr.I00329, Eucgr.I00330, Eucgr.I00342, Eucgr.I00343, Eucgr.I00344, Eucgr.I00345, Eucgr.I00346, Eucgr.I00350, Eucgr.I00351, Eucgr.I00356, Eucgr.I00359, Eucgr.I00361, Eucgr.I00371, Eucgr.I00374, Eucgr.I00377, Eucgr.I00378, Eucgr.I00379,
Eucgr.I00381, Eucgr.I00403, Eucgr.I00411, Eucgr.I00418, Eucgr.I00420, Eucgr.I00421, Eucgr.I00422, Eucgr.I00423, Eucgr.I00425, Eucgr.I00428, Eucgr.I00429, Eucgr.I00430, Eucgr.I00431, Eucgr.I00434, Eucgr.I00435, Eucgr.I00439, Eucgr.I00440, Eucgr.I00443, Eucgr.I00444, Eucgr.I00446, Eucgr.I00468, Eucgr.I00480, Eucgr.I00481, Eucgr.I00482, Eucgr.I00510,
Eucgr.I00512, Eucgr.I00513, Eucgr.I00514, Eucgr.I00517, Eucgr.I00519, Eucgr.I00520, Eucgr.I00521, Eucgr.I00523, Eucgr.I00526, Eucgr.I00528, Eucgr.I00529, Eucgr.I00531, Eucgr.I00536, Eucgr.I00540, Eucgr.I00541, Eucgr.I00544, Eucgr.I00547, Eucgr.I00548, Eucgr.I00550, Eucgr.I00555, Eucgr.I00556, Eucgr.I00557, Eucgr.I00558, Eucgr.I00564, Eucgr.I00565,
Eucgr.I00569, Eucgr.I00570, Eucgr.I00574, Eucgr.I00584, Eucgr.I00588, Eucgr.I00591, Eucgr.I00594, Eucgr.I00600, Eucgr.I00601, Eucgr.I00607, Eucgr.I00608, Eucgr.I00609, Eucgr.I00623, Eucgr.I00624, Eucgr.I00627, Eucgr.I00630, Eucgr.I00635, Eucgr.I00637, Eucgr.I00640, Eucgr.I00644, Eucgr.I00649, Eucgr.I00651, Eucgr.I00658, Eucgr.I00660, Eucgr.I00661,
Eucgr.I00663, Eucgr.I00668, Eucgr.I00670, Eucgr.I00671, Eucgr.I00673, Eucgr.I00674, Eucgr.I00676, Eucgr.I00679, Eucgr.I00683, Eucgr.I00686, Eucgr.I00687, Eucgr.I00690, Eucgr.I00692, Eucgr.I00695, Eucgr.I00696, Eucgr.I00703, Eucgr.I00704, Eucgr.I00708, Eucgr.I00709, Eucgr.I00712, Eucgr.I00713, Eucgr.I00714, Eucgr.I00715, Eucgr.I00717, Eucgr.I00720,
Eucgr.I00721, Eucgr.I00722, Eucgr.I00724, Eucgr.I00725, Eucgr.I00726, Eucgr.I00729, Eucgr.I00731, Eucgr.I00734, Eucgr.I00735, Eucgr.I00736, Eucgr.I00738, Eucgr.I00740, Eucgr.I00747, Eucgr.I00752, Eucgr.I00753, Eucgr.I00754, Eucgr.I00756, Eucgr.I00757, Eucgr.I00762, Eucgr.I00763, Eucgr.I00765, Eucgr.I00766, Eucgr.I00777, Eucgr.I00779, Eucgr.I00780,
Eucgr.I00782, Eucgr.I00784, Eucgr.I00788, Eucgr.I00789, Eucgr.I00792, Eucgr.I00802, Eucgr.I00803, Eucgr.I00805, Eucgr.I00807, Eucgr.I00818, Eucgr.I00819, Eucgr.I00844, Eucgr.I00845, Eucgr.I00848, Eucgr.I00855, Eucgr.I00856, Eucgr.I00867, Eucgr.I00876, Eucgr.I00879, Eucgr.I00880, Eucgr.I00882, Eucgr.I00888, Eucgr.I00892, Eucgr.I00893, Eucgr.I00907,
Eucgr.I00913, Eucgr.I00914, Eucgr.I00915, Eucgr.I00916, Eucgr.I00917, Eucgr.I00921, Eucgr.I00922, Eucgr.I00928, Eucgr.I00932, Eucgr.I00936, Eucgr.I00938, Eucgr.I00941, Eucgr.I00942, Eucgr.I00948, Eucgr.I00949, Eucgr.I00950, Eucgr.I00953, Eucgr.I00955, Eucgr.I00958, Eucgr.I00961, Eucgr.I00962, Eucgr.I00964, Eucgr.I00966, Eucgr.I00974, Eucgr.I00985,
Eucgr.I00991, Eucgr.I00992, Eucgr.I00994, Eucgr.I01015, Eucgr.I01018, Eucgr.I01022, Eucgr.I01025, Eucgr.I01027, Eucgr.I01029, Eucgr.I01033, Eucgr.I01040, Eucgr.I01041, Eucgr.I01046, Eucgr.I01047, Eucgr.I01050, Eucgr.I01052, Eucgr.I01054, Eucgr.I01058, Eucgr.I01063, Eucgr.I01065, Eucgr.I01074, Eucgr.I01075, Eucgr.I01077, Eucgr.I01078, Eucgr.I01080,
Eucgr.I01081, Eucgr.I01083, Eucgr.I01085, Eucgr.I01087, Eucgr.I01093, Eucgr.I01094, Eucgr.I01096, Eucgr.I01101, Eucgr.I01102, Eucgr.I01103, Eucgr.I01105, Eucgr.I01111, Eucgr.I01121, Eucgr.I01123, Eucgr.I01127, Eucgr.I01128, Eucgr.I01129, Eucgr.I01131, Eucgr.I01132, Eucgr.I01134, Eucgr.I01135, Eucgr.I01149, Eucgr.I01153, Eucgr.I01156, Eucgr.I01162,
Eucgr.I01164, Eucgr.I01166, Eucgr.I01167, Eucgr.I01168, Eucgr.I01170, Eucgr.I01171, Eucgr.I01174, Eucgr.I01175, Eucgr.I01178, Eucgr.I01180, Eucgr.I01182, Eucgr.I01183, Eucgr.I01185, Eucgr.I01193, Eucgr.I01196, Eucgr.I01202, Eucgr.I01215, Eucgr.I01216, Eucgr.I01217, Eucgr.I01220, Eucgr.I01221, Eucgr.I01228, Eucgr.I01232, Eucgr.I01239, Eucgr.I01240,
Eucgr.I01243, Eucgr.I01250, Eucgr.I01255, Eucgr.I01256, Eucgr.I01261, Eucgr.I01262, Eucgr.I01263, Eucgr.I01264, Eucgr.I01266, Eucgr.I01267, Eucgr.I01272, Eucgr.I01273, Eucgr.I01277, Eucgr.I01278, Eucgr.I01279, Eucgr.I01281, Eucgr.I01283, Eucgr.I01285, Eucgr.I01288, Eucgr.I01289, Eucgr.I01291, Eucgr.I01292, Eucgr.I01293, Eucgr.I01294, Eucgr.I01296,
Eucgr.I01300, Eucgr.I01302, Eucgr.I01305, Eucgr.I01306, Eucgr.I01309, Eucgr.I01311, Eucgr.I01314, Eucgr.I01316, Eucgr.I01321, Eucgr.I01322, Eucgr.I01325, Eucgr.I01333, Eucgr.I01334, Eucgr.I01335, Eucgr.I01337, Eucgr.I01338, Eucgr.I01361, Eucgr.I01362, Eucgr.I01366, Eucgr.I01368, Eucgr.I01370, Eucgr.I01371, Eucgr.I01376, Eucgr.I01378, Eucgr.I01380,
Eucgr.I01381, Eucgr.I01383, Eucgr.I01388, Eucgr.I01389, Eucgr.I01390, Eucgr.I01392, Eucgr.I01395, Eucgr.I01398, Eucgr.I01400, Eucgr.I01401, Eucgr.I01405, Eucgr.I01406, Eucgr.I01407, Eucgr.I01408, Eucgr.I01410, Eucgr.I01412, Eucgr.I01413, Eucgr.I01416, Eucgr.I01417, Eucgr.I01419, Eucgr.I01422, Eucgr.I01424, Eucgr.I01425, Eucgr.I01426, Eucgr.I01427,
Eucgr.I01428, Eucgr.I01430, Eucgr.I01431, Eucgr.I01434, Eucgr.I01435, Eucgr.I01436, Eucgr.I01437, Eucgr.I01440, Eucgr.I01441, Eucgr.I01443, Eucgr.I01444, Eucgr.I01445, Eucgr.I01448, Eucgr.I01449, Eucgr.I01450, Eucgr.I01452, Eucgr.I01460, Eucgr.I01463, Eucgr.I01465, Eucgr.I01467, Eucgr.I01469, Eucgr.I01472, Eucgr.I01474, Eucgr.I01475, Eucgr.I01478,
Eucgr.I01480, Eucgr.I01488, Eucgr.I01493, Eucgr.I01499, Eucgr.I01500, Eucgr.I01503, Eucgr.I01504, Eucgr.I01506, Eucgr.I01507, Eucgr.I01509, Eucgr.I01513, Eucgr.I01514, Eucgr.I01515, Eucgr.I01516, Eucgr.I01517, Eucgr.I01518, Eucgr.I01519, Eucgr.I01520, Eucgr.I01522, Eucgr.I01524, Eucgr.I01525, Eucgr.I01528, Eucgr.I01530, Eucgr.I01531, Eucgr.I01532,
Eucgr.I01536, Eucgr.I01537, Eucgr.I01538, Eucgr.I01541, Eucgr.I01542, Eucgr.I01543, Eucgr.I01545, Eucgr.I01546, Eucgr.I01547, Eucgr.I01548, Eucgr.I01553, Eucgr.I01557, Eucgr.I01559, Eucgr.I01561, Eucgr.I01562, Eucgr.I01564, Eucgr.I01566, Eucgr.I01571, Eucgr.I01574, Eucgr.I01576, Eucgr.I01584, Eucgr.I01588, Eucgr.I01592, Eucgr.I01593, Eucgr.I01594,
Eucgr.I01596, Eucgr.I01598, Eucgr.I01615, Eucgr.I01617, Eucgr.I01619, Eucgr.I01620, Eucgr.I01621, Eucgr.I01625, Eucgr.I01628, Eucgr.I01630, Eucgr.I01633, Eucgr.I01638, Eucgr.I01639, Eucgr.I01643, Eucgr.I01646, Eucgr.I01647, Eucgr.I01648, Eucgr.I01649, Eucgr.I01651, Eucgr.I01652, Eucgr.I01653, Eucgr.I01655, Eucgr.I01656, Eucgr.I01657, Eucgr.I01661,
Eucgr.I01662, Eucgr.I01666, Eucgr.I01667, Eucgr.I01668, Eucgr.I01670, Eucgr.I01671, Eucgr.I01672, Eucgr.I01676, Eucgr.I01689, Eucgr.I01691, Eucgr.I01692, Eucgr.I01693, Eucgr.I01694, Eucgr.I01696, Eucgr.I01697, Eucgr.I01700, Eucgr.I01701, Eucgr.I01702, Eucgr.I01703, Eucgr.I01705, Eucgr.I01706, Eucgr.I01707, Eucgr.I01708, Eucgr.I01716, Eucgr.I01723,
Eucgr.I01724, Eucgr.I01726, Eucgr.I01728, Eucgr.I01729, Eucgr.I01733, Eucgr.I01737, Eucgr.I01742, Eucgr.I01748, Eucgr.I01750, Eucgr.I01752, Eucgr.I01754, Eucgr.I01755, Eucgr.I01757, Eucgr.I01760, Eucgr.I01764, Eucgr.I01765, Eucgr.I01780, Eucgr.I01782, Eucgr.I01783, Eucgr.I01785, Eucgr.I01787, Eucgr.I01791, Eucgr.I01796, Eucgr.I01797, Eucgr.I01798,
Eucgr.I01814, Eucgr.I01815, Eucgr.I01816, Eucgr.I01817, Eucgr.I01819, Eucgr.I01828, Eucgr.I01830, Eucgr.I01831, Eucgr.I01832, Eucgr.I01833, Eucgr.I01834, Eucgr.I01838, Eucgr.I01839, Eucgr.I01849, Eucgr.I01856, Eucgr.I01858, Eucgr.I01860, Eucgr.I01861, Eucgr.I01862, Eucgr.I01868, Eucgr.I01870, Eucgr.I01874, Eucgr.I01876, Eucgr.I01881, Eucgr.I01884,
Eucgr.I01887, Eucgr.I01888, Eucgr.I01893, Eucgr.I01897, Eucgr.I01907, Eucgr.I01908, Eucgr.I01914, Eucgr.I01920, Eucgr.I01925, Eucgr.I01926, Eucgr.I01927, Eucgr.I01931, Eucgr.I01932, Eucgr.I01934, Eucgr.I01936, Eucgr.I01937, Eucgr.I01939, Eucgr.I01940, Eucgr.I01941, Eucgr.I01946, Eucgr.I01947, Eucgr.I01954, Eucgr.I01957, Eucgr.I01961, Eucgr.I01965,
Eucgr.I01967, Eucgr.I01972, Eucgr.I01974, Eucgr.I01976, Eucgr.I01979, Eucgr.I01983, Eucgr.I01988, Eucgr.I01989, Eucgr.I01992, Eucgr.I01994, Eucgr.I01996, Eucgr.I02001, Eucgr.I02002, Eucgr.I02003, Eucgr.I02010, Eucgr.I02016, Eucgr.I02017, Eucgr.I02025, Eucgr.I02034, Eucgr.I02037, Eucgr.I02039, Eucgr.I02040, Eucgr.I02041, Eucgr.I02048, Eucgr.I02054,
Eucgr.I02055, Eucgr.I02057, Eucgr.I02059, Eucgr.I02060, Eucgr.I02063, Eucgr.I02064, Eucgr.I02067, Eucgr.I02070, Eucgr.I02072, Eucgr.I02080, Eucgr.I02085, Eucgr.I02089, Eucgr.I02090, Eucgr.I02091, Eucgr.I02096, Eucgr.I02097, Eucgr.I02100, Eucgr.I02108, Eucgr.I02110, Eucgr.I02113, Eucgr.I02115, Eucgr.I02116, Eucgr.I02118, Eucgr.I02123, Eucgr.I02124,
Eucgr.I02126, Eucgr.I02131, Eucgr.I02133, Eucgr.I02134, Eucgr.I02135, Eucgr.I02136, Eucgr.I02137, Eucgr.I02146, Eucgr.I02150, Eucgr.I02158, Eucgr.I02159, Eucgr.I02162, Eucgr.I02163, Eucgr.I02165, Eucgr.I02167, Eucgr.I02168, Eucgr.I02171, Eucgr.I02175, Eucgr.I02176, Eucgr.I02177, Eucgr.I02181, Eucgr.I02186, Eucgr.I02192, Eucgr.I02194, Eucgr.I02200,
Eucgr.I02201, Eucgr.I02203, Eucgr.I02204, Eucgr.I02205, Eucgr.I02211, Eucgr.I02216, Eucgr.I02220, Eucgr.I02222, Eucgr.I02225, Eucgr.I02226, Eucgr.I02228, Eucgr.I02230, Eucgr.I02242, Eucgr.I02246, Eucgr.I02251, Eucgr.I02255, Eucgr.I02267, Eucgr.I02269, Eucgr.I02270, Eucgr.I02271, Eucgr.I02274, Eucgr.I02275, Eucgr.I02282, Eucgr.I02284, Eucgr.I02286,
Eucgr.I02290, Eucgr.I02291, Eucgr.I02292, Eucgr.I02294, Eucgr.I02295, Eucgr.I02297, Eucgr.I02299, Eucgr.I02302, Eucgr.I02303, Eucgr.I02304, Eucgr.I02307, Eucgr.I02308, Eucgr.I02310, Eucgr.I02312, Eucgr.I02313, Eucgr.I02318, Eucgr.I02322, Eucgr.I02326, Eucgr.I02329, Eucgr.I02330, Eucgr.I02331, Eucgr.I02335, Eucgr.I02336, Eucgr.I02338, Eucgr.I02341,
Eucgr.I02346, Eucgr.I02347, Eucgr.I02348, Eucgr.I02349, Eucgr.I02350, Eucgr.I02352, Eucgr.I02354, Eucgr.I02357, Eucgr.I02359, Eucgr.I02360, Eucgr.I02366, Eucgr.I02367, Eucgr.I02368, Eucgr.I02370, Eucgr.I02372, Eucgr.I02375, Eucgr.I02376, Eucgr.I02378, Eucgr.I02379, Eucgr.I02380, Eucgr.I02383, Eucgr.I02384, Eucgr.I02388, Eucgr.I02390, Eucgr.I02393,
Eucgr.I02403, Eucgr.I02407, Eucgr.I02410, Eucgr.I02411, Eucgr.I02416, Eucgr.I02417, Eucgr.I02418, Eucgr.I02419, Eucgr.I02427, Eucgr.I02428, Eucgr.I02430, Eucgr.I02434, Eucgr.I02436, Eucgr.I02437, Eucgr.I02441, Eucgr.I02443, Eucgr.I02444, Eucgr.I02445, Eucgr.I02446, Eucgr.I02449, Eucgr.I02451, Eucgr.I02452, Eucgr.I02453, Eucgr.I02456, Eucgr.I02458,
Eucgr.I02459, Eucgr.I02463, Eucgr.I02464, Eucgr.I02468, Eucgr.I02469, Eucgr.I02470, Eucgr.I02472, Eucgr.I02476, Eucgr.I02478, Eucgr.I02482, Eucgr.I02488, Eucgr.I02489, Eucgr.I02490, Eucgr.I02498, Eucgr.I02500, Eucgr.I02505, Eucgr.I02507, Eucgr.I02508, Eucgr.I02511, Eucgr.I02513, Eucgr.I02514, Eucgr.I02519, Eucgr.I02521, Eucgr.I02526, Eucgr.I02529,
Eucgr.I02531, Eucgr.I02534, Eucgr.I02547, Eucgr.I02553, Eucgr.I02558, Eucgr.I02565, Eucgr.I02570, Eucgr.I02571, Eucgr.I02580, Eucgr.I02583, Eucgr.I02584, Eucgr.I02585, Eucgr.I02586, Eucgr.I02594, Eucgr.I02596, Eucgr.I02600, Eucgr.I02605, Eucgr.I02608, Eucgr.I02609, Eucgr.I02610, Eucgr.I02611, Eucgr.I02616, Eucgr.I02619, Eucgr.I02622, Eucgr.I02628,
Eucgr.I02629, Eucgr.I02631, Eucgr.I02632, Eucgr.I02634, Eucgr.I02637, Eucgr.I02638, Eucgr.I02643, Eucgr.I02647, Eucgr.I02651, Eucgr.I02654, Eucgr.I02655, Eucgr.I02661, Eucgr.I02662, Eucgr.I02664, Eucgr.I02666, Eucgr.I02667, Eucgr.I02669, Eucgr.I02670, Eucgr.I02674, Eucgr.I02676, Eucgr.I02678, Eucgr.I02679, Eucgr.I02689, Eucgr.I02690, Eucgr.I02691,
Eucgr.I02693, Eucgr.I02695, Eucgr.I02696, Eucgr.I02703, Eucgr.I02706, Eucgr.I02708, Eucgr.I02709, Eucgr.I02710, Eucgr.I02711, Eucgr.I02713, Eucgr.I02715, Eucgr.I02716, Eucgr.I02718, Eucgr.I02723, Eucgr.I02724, Eucgr.I02725, Eucgr.I02727, Eucgr.I02737, Eucgr.I02738, Eucgr.I02739, Eucgr.I02740, Eucgr.I02742, Eucgr.I02744, Eucgr.I02745, Eucgr.I02747,
Eucgr.I02749, Eucgr.I02751, Eucgr.I02753, Eucgr.I02760, Eucgr.I02761, Eucgr.I02762, Eucgr.I02765, Eucgr.I02768, Eucgr.I02771, Eucgr.I02777, Eucgr.I02778, Eucgr.I02780, Eucgr.I02782, Eucgr.I02784, Eucgr.I02787, Eucgr.I02788, Eucgr.I02789, Eucgr.I02790, Eucgr.I02791, Eucgr.I02794, Eucgr.I02796, Eucgr.I02798, Eucgr.I02799, Eucgr.I02802, Eucgr.I02805,
Eucgr.I02807, Eucgr.J00003, Eucgr.J00006, Eucgr.J00012, Eucgr.J00019, Eucgr.J00020, Eucgr.J00022, Eucgr.J00026, Eucgr.J00031, Eucgr.J00034, Eucgr.J00037, Eucgr.J00040, Eucgr.J00041, Eucgr.J00043, Eucgr.J00044, Eucgr.J00051, Eucgr.J00052, Eucgr.J00054, Eucgr.J00056, Eucgr.J00067, Eucgr.J00068, Eucgr.J00070, Eucgr.J00083, Eucgr.J00085, Eucgr.J00102,
Eucgr.J00105, Eucgr.J00106, Eucgr.J00107, Eucgr.J00108, Eucgr.J00109, Eucgr.J00112, Eucgr.J00113, Eucgr.J00117, Eucgr.J00120, Eucgr.J00124, Eucgr.J00130, Eucgr.J00131, Eucgr.J00140, Eucgr.J00143, Eucgr.J00144, Eucgr.J00145, Eucgr.J00148, Eucgr.J00149, Eucgr.J00152, Eucgr.J00153, Eucgr.J00155, Eucgr.J00158, Eucgr.J00159, Eucgr.J00161, Eucgr.J00166,
Eucgr.J00169, Eucgr.J00171, Eucgr.J00175, Eucgr.J00176, Eucgr.J00177, Eucgr.J00182, Eucgr.J00186, Eucgr.J00189, Eucgr.J00193, Eucgr.J00194, Eucgr.J00195, Eucgr.J00196, Eucgr.J00201, Eucgr.J00202, Eucgr.J00203, Eucgr.J00204, Eucgr.J00209, Eucgr.J00215, Eucgr.J00217, Eucgr.J00222, Eucgr.J00224, Eucgr.J00225, Eucgr.J00228, Eucgr.J00236, Eucgr.J00240,
Eucgr.J00241, Eucgr.J00246, Eucgr.J00247, Eucgr.J00248, Eucgr.J00253, Eucgr.J00254, Eucgr.J00255, Eucgr.J00258, Eucgr.J00263, Eucgr.J00264, Eucgr.J00266, Eucgr.J00269, Eucgr.J00270, Eucgr.J00271, Eucgr.J00272, Eucgr.J00278, Eucgr.J00279, Eucgr.J00289, Eucgr.J00290, Eucgr.J00291, Eucgr.J00292, Eucgr.J00293, Eucgr.J00294, Eucgr.J00297, Eucgr.J00298,
Eucgr.J00299, Eucgr.J00300, Eucgr.J00303, Eucgr.J00304, Eucgr.J00307, Eucgr.J00308, Eucgr.J00311, Eucgr.J00314, Eucgr.J00316, Eucgr.J00317, Eucgr.J00319, Eucgr.J00320, Eucgr.J00322, Eucgr.J00323, Eucgr.J00325, Eucgr.J00326, Eucgr.J00327, Eucgr.J00329, Eucgr.J00333, Eucgr.J00335, Eucgr.J00336, Eucgr.J00337, Eucgr.J00338, Eucgr.J00339, Eucgr.J00340,
Eucgr.J00341, Eucgr.J00342, Eucgr.J00343, Eucgr.J00349, Eucgr.J00350, Eucgr.J00358, Eucgr.J00359, Eucgr.J00362, Eucgr.J00363, Eucgr.J00367, Eucgr.J00369, Eucgr.J00371, Eucgr.J00372, Eucgr.J00374, Eucgr.J00375, Eucgr.J00379, Eucgr.J00381, Eucgr.J00383, Eucgr.J00384, Eucgr.J00385, Eucgr.J00386, Eucgr.J00387, Eucgr.J00388, Eucgr.J00389, Eucgr.J00390,
Eucgr.J00392, Eucgr.J00394, Eucgr.J00395, Eucgr.J00398, Eucgr.J00409, Eucgr.J00412, Eucgr.J00413, Eucgr.J00414, Eucgr.J00415, Eucgr.J00416, Eucgr.J00419, Eucgr.J00420, Eucgr.J00422, Eucgr.J00424, Eucgr.J00427, Eucgr.J00428, Eucgr.J00429, Eucgr.J00449, Eucgr.J00450, Eucgr.J00451, Eucgr.J00454, Eucgr.J00458, Eucgr.J00459, Eucgr.J00460, Eucgr.J00464,
Eucgr.J00472, Eucgr.J00474, Eucgr.J00475, Eucgr.J00476, Eucgr.J00477, Eucgr.J00479, Eucgr.J00487, Eucgr.J00488, Eucgr.J00489, Eucgr.J00491, Eucgr.J00497, Eucgr.J00498, Eucgr.J00499, Eucgr.J00500, Eucgr.J00501, Eucgr.J00503, Eucgr.J00505, Eucgr.J00508, Eucgr.J00509, Eucgr.J00511, Eucgr.J00512, Eucgr.J00513, Eucgr.J00516, Eucgr.J00521, Eucgr.J00526,
Eucgr.J00528, Eucgr.J00531, Eucgr.J00534, Eucgr.J00537, Eucgr.J00538, Eucgr.J00539, Eucgr.J00543, Eucgr.J00544, Eucgr.J00557, Eucgr.J00559, Eucgr.J00560, Eucgr.J00561, Eucgr.J00562, Eucgr.J00566, Eucgr.J00568, Eucgr.J00573, Eucgr.J00574, Eucgr.J00575, Eucgr.J00576, Eucgr.J00577, Eucgr.J00578, Eucgr.J00579, Eucgr.J00580, Eucgr.J00583, Eucgr.J00586,
Eucgr.J00587, Eucgr.J00592, Eucgr.J00593, Eucgr.J00598, Eucgr.J00599, Eucgr.J00603, Eucgr.J00605, Eucgr.J00606, Eucgr.J00607, Eucgr.J00608, Eucgr.J00609, Eucgr.J00614, Eucgr.J00618, Eucgr.J00623, Eucgr.J00624, Eucgr.J00626, Eucgr.J00628, Eucgr.J00631, Eucgr.J00637, Eucgr.J00639, Eucgr.J00644, Eucgr.J00647, Eucgr.J00649, Eucgr.J00650, Eucgr.J00651,
Eucgr.J00652, Eucgr.J00661, Eucgr.J00662, Eucgr.J00663, Eucgr.J00670, Eucgr.J00674, Eucgr.J00675, Eucgr.J00678, Eucgr.J00680, Eucgr.J00681, Eucgr.J00684, Eucgr.J00686, Eucgr.J00689, Eucgr.J00692, Eucgr.J00694, Eucgr.J00697, Eucgr.J00699, Eucgr.J00701, Eucgr.J00702, Eucgr.J00716, Eucgr.J00717, Eucgr.J00721, Eucgr.J00723, Eucgr.J00724, Eucgr.J00728,
Eucgr.J00729, Eucgr.J00730, Eucgr.J00733, Eucgr.J00734, Eucgr.J00736, Eucgr.J00737, Eucgr.J00738, Eucgr.J00741, Eucgr.J00745, Eucgr.J00747, Eucgr.J00754, Eucgr.J00755, Eucgr.J00759, Eucgr.J00761, Eucgr.J00763, Eucgr.J00765, Eucgr.J00767, Eucgr.J00769, Eucgr.J00770, Eucgr.J00771, Eucgr.J00772, Eucgr.J00773, Eucgr.J00775, Eucgr.J00776, Eucgr.J00777,
Eucgr.J00778, Eucgr.J00785, Eucgr.J00786, Eucgr.J00788, Eucgr.J00789, Eucgr.J00790, Eucgr.J00791, Eucgr.J00792, Eucgr.J00794, Eucgr.J00795, Eucgr.J00796, Eucgr.J00797, Eucgr.J00798, Eucgr.J00806, Eucgr.J00807, Eucgr.J00809, Eucgr.J00813, Eucgr.J00814, Eucgr.J00819, Eucgr.J00829, Eucgr.J00832, Eucgr.J00833, Eucgr.J00835, Eucgr.J00836, Eucgr.J00840,
Eucgr.J00841, Eucgr.J00847, Eucgr.J00849, Eucgr.J00851, Eucgr.J00852, Eucgr.J00853, Eucgr.J00854, Eucgr.J00858, Eucgr.J00859, Eucgr.J00860, Eucgr.J00862, Eucgr.J00864, Eucgr.J00865, Eucgr.J00866, Eucgr.J00867, Eucgr.J00868, Eucgr.J00871, Eucgr.J00874, Eucgr.J00876, Eucgr.J00880, Eucgr.J00883, Eucgr.J00886, Eucgr.J00892, Eucgr.J00894, Eucgr.J00896,
Eucgr.J00900, Eucgr.J00901, Eucgr.J00903, Eucgr.J00905, Eucgr.J00907, Eucgr.J00908, Eucgr.J00912, Eucgr.J00920, Eucgr.J00921, Eucgr.J00922, Eucgr.J00923, Eucgr.J00924, Eucgr.J00926, Eucgr.J00927, Eucgr.J00928, Eucgr.J00932, Eucgr.J00933, Eucgr.J00939, Eucgr.J00941, Eucgr.J00942, Eucgr.J00943, Eucgr.J00945, Eucgr.J00947, Eucgr.J00950, Eucgr.J00952,
Eucgr.J00953, Eucgr.J00955, Eucgr.J00957, Eucgr.J00958, Eucgr.J00960, Eucgr.J00962, Eucgr.J00966, Eucgr.J00967, Eucgr.J00969, Eucgr.J00972, Eucgr.J00977, Eucgr.J00979, Eucgr.J00997, Eucgr.J01001, Eucgr.J01005, Eucgr.J01006, Eucgr.J01011, Eucgr.J01012, Eucgr.J01016, Eucgr.J01018, Eucgr.J01019, Eucgr.J01022, Eucgr.J01025, Eucgr.J01026, Eucgr.J01027,
Eucgr.J01029, Eucgr.J01032, Eucgr.J01034, Eucgr.J01037, Eucgr.J01038, Eucgr.J01039, Eucgr.J01041, Eucgr.J01043, Eucgr.J01047, Eucgr.J01053, Eucgr.J01060, Eucgr.J01064, Eucgr.J01066, Eucgr.J01068, Eucgr.J01074, Eucgr.J01077, Eucgr.J01079, Eucgr.J01081, Eucgr.J01083, Eucgr.J01087, Eucgr.J01088, Eucgr.J01091, Eucgr.J01092, Eucgr.J01095, Eucgr.J01096,
Eucgr.J01103, Eucgr.J01104, Eucgr.J01107, Eucgr.J01109, Eucgr.J01116, Eucgr.J01119, Eucgr.J01120, Eucgr.J01121, Eucgr.J01122, Eucgr.J01123, Eucgr.J01124, Eucgr.J01125, Eucgr.J01127, Eucgr.J01128, Eucgr.J01129, Eucgr.J01132, Eucgr.J01136, Eucgr.J01137, Eucgr.J01139, Eucgr.J01140, Eucgr.J01142, Eucgr.J01150, Eucgr.J01155, Eucgr.J01156, Eucgr.J01159,
Eucgr.J01164, Eucgr.J01165, Eucgr.J01167, Eucgr.J01168, Eucgr.J01170, Eucgr.J01171, Eucgr.J01176, Eucgr.J01177, Eucgr.J01178, Eucgr.J01179, Eucgr.J01180, Eucgr.J01181, Eucgr.J01183, Eucgr.J01184, Eucgr.J01185, Eucgr.J01187, Eucgr.J01188, Eucgr.J01189, Eucgr.J01190, Eucgr.J01191, Eucgr.J01193, Eucgr.J01195, Eucgr.J01197, Eucgr.J01198, Eucgr.J01202,
Eucgr.J01208, Eucgr.J01209, Eucgr.J01214, Eucgr.J01215, Eucgr.J01216, Eucgr.J01219, Eucgr.J01221, Eucgr.J01222, Eucgr.J01225, Eucgr.J01236, Eucgr.J01237, Eucgr.J01243, Eucgr.J01250, Eucgr.J01253, Eucgr.J01254, Eucgr.J01256, Eucgr.J01257, Eucgr.J01262, Eucgr.J01265, Eucgr.J01267, Eucgr.J01270, Eucgr.J01276, Eucgr.J01279, Eucgr.J01289, Eucgr.J01292,
Eucgr.J01300, Eucgr.J01309, Eucgr.J01326, Eucgr.J01337, Eucgr.J01339, Eucgr.J01341, Eucgr.J01344, Eucgr.J01348, Eucgr.J01351, Eucgr.J01352, Eucgr.J01355, Eucgr.J01357, Eucgr.J01358, Eucgr.J01362, Eucgr.J01364, Eucgr.J01366, Eucgr.J01368, Eucgr.J01374, Eucgr.J01375, Eucgr.J01378, Eucgr.J01384, Eucgr.J01386, Eucgr.J01387, Eucgr.J01390, Eucgr.J01391,
Eucgr.J01392, Eucgr.J01393, Eucgr.J01402, Eucgr.J01404, Eucgr.J01407, Eucgr.J01408, Eucgr.J01412, Eucgr.J01413, Eucgr.J01419, Eucgr.J01420, Eucgr.J01424, Eucgr.J01426, Eucgr.J01427, Eucgr.J01431, Eucgr.J01434, Eucgr.J01435, Eucgr.J01436, Eucgr.J01437, Eucgr.J01438, Eucgr.J01441, Eucgr.J01447, Eucgr.J01448, Eucgr.J01455, Eucgr.J01457, Eucgr.J01459,
Eucgr.J01466, Eucgr.J01469, Eucgr.J01475, Eucgr.J01482, Eucgr.J01485, Eucgr.J01493, Eucgr.J01500, Eucgr.J01501, Eucgr.J01503, Eucgr.J01505, Eucgr.J01508, Eucgr.J01509, Eucgr.J01512, Eucgr.J01516, Eucgr.J01517, Eucgr.J01522, Eucgr.J01532, Eucgr.J01539, Eucgr.J01541, Eucgr.J01546, Eucgr.J01547, Eucgr.J01549, Eucgr.J01552, Eucgr.J01553, Eucgr.J01555,
Eucgr.J01558, Eucgr.J01565, Eucgr.J01568, Eucgr.J01569, Eucgr.J01570, Eucgr.J01573, Eucgr.J01574, Eucgr.J01575, Eucgr.J01576, Eucgr.J01577, Eucgr.J01578, Eucgr.J01579, Eucgr.J01580, Eucgr.J01586, Eucgr.J01590, Eucgr.J01593, Eucgr.J01594, Eucgr.J01595, Eucgr.J01597, Eucgr.J01598, Eucgr.J01599, Eucgr.J01605, Eucgr.J01606, Eucgr.J01608, Eucgr.J01613,
Eucgr.J01618, Eucgr.J01620, Eucgr.J01621, Eucgr.J01622, Eucgr.J01624, Eucgr.J01625, Eucgr.J01628, Eucgr.J01629, Eucgr.J01630, Eucgr.J01637, Eucgr.J01638, Eucgr.J01640, Eucgr.J01643, Eucgr.J01644, Eucgr.J01646, Eucgr.J01648, Eucgr.J01649, Eucgr.J01650, Eucgr.J01653, Eucgr.J01656, Eucgr.J01659, Eucgr.J01660, Eucgr.J01662, Eucgr.J01663, Eucgr.J01664,
Eucgr.J01665, Eucgr.J01672, Eucgr.J01673, Eucgr.J01674, Eucgr.J01676, Eucgr.J01678, Eucgr.J01679, Eucgr.J01684, Eucgr.J01693, Eucgr.J01700, Eucgr.J01701, Eucgr.J01705, Eucgr.J01706, Eucgr.J01707, Eucgr.J01712, Eucgr.J01719, Eucgr.J01720, Eucgr.J01721, Eucgr.J01722, Eucgr.J01726, Eucgr.J01728, Eucgr.J01732, Eucgr.J01737, Eucgr.J01742, Eucgr.J01748,
Eucgr.J01749, Eucgr.J01752, Eucgr.J01755, Eucgr.J01757, Eucgr.J01759, Eucgr.J01761, Eucgr.J01764, Eucgr.J01765, Eucgr.J01766, Eucgr.J01767, Eucgr.J01770, Eucgr.J01771, Eucgr.J01772, Eucgr.J01778, Eucgr.J01785, Eucgr.J01787, Eucgr.J01788, Eucgr.J01799, Eucgr.J01801, Eucgr.J01804, Eucgr.J01807, Eucgr.J01809, Eucgr.J01811, Eucgr.J01813, Eucgr.J01816,
Eucgr.J01825, Eucgr.J01828, Eucgr.J01829, Eucgr.J01833, Eucgr.J01835, Eucgr.J01837, Eucgr.J01841, Eucgr.J01844, Eucgr.J01849, Eucgr.J01851, Eucgr.J01854, Eucgr.J01856, Eucgr.J01869, Eucgr.J01871, Eucgr.J01875, Eucgr.J01880, Eucgr.J01882, Eucgr.J01888, Eucgr.J01890, Eucgr.J01892, Eucgr.J01898, Eucgr.J01899, Eucgr.J01904, Eucgr.J01905, Eucgr.J01906,
Eucgr.J01908, Eucgr.J01909, Eucgr.J01911, Eucgr.J01912, Eucgr.J01914, Eucgr.J01919, Eucgr.J01924, Eucgr.J01931, Eucgr.J01934, Eucgr.J01939, Eucgr.J01940, Eucgr.J01941, Eucgr.J01943, Eucgr.J01947, Eucgr.J01948, Eucgr.J01951, Eucgr.J01952, Eucgr.J01953, Eucgr.J01954, Eucgr.J01955, Eucgr.J01956, Eucgr.J01963, Eucgr.J01968, Eucgr.J01973, Eucgr.J01975,
Eucgr.J01981, Eucgr.J01983, Eucgr.J01989, Eucgr.J01990, Eucgr.J01995, Eucgr.J01998, Eucgr.J01999, Eucgr.J02002, Eucgr.J02006, Eucgr.J02011, Eucgr.J02016, Eucgr.J02019, Eucgr.J02024, Eucgr.J02029, Eucgr.J02031, Eucgr.J02036, Eucgr.J02038, Eucgr.J02042, Eucgr.J02048, Eucgr.J02050, Eucgr.J02054, Eucgr.J02057, Eucgr.J02058, Eucgr.J02060, Eucgr.J02061,
Eucgr.J02063, Eucgr.J02066, Eucgr.J02067, Eucgr.J02068, Eucgr.J02074, Eucgr.J02075, Eucgr.J02080, Eucgr.J02081, Eucgr.J02083, Eucgr.J02091, Eucgr.J02092, Eucgr.J02100, Eucgr.J02102, Eucgr.J02106, Eucgr.J02107, Eucgr.J02108, Eucgr.J02109, Eucgr.J02110, Eucgr.J02112, Eucgr.J02113, Eucgr.J02118, Eucgr.J02119, Eucgr.J02120, Eucgr.J02124, Eucgr.J02126,
Eucgr.J02127, Eucgr.J02129, Eucgr.J02133, Eucgr.J02135, Eucgr.J02137, Eucgr.J02147, Eucgr.J02148, Eucgr.J02152, Eucgr.J02153, Eucgr.J02155, Eucgr.J02157, Eucgr.J02159, Eucgr.J02160, Eucgr.J02161, Eucgr.J02163, Eucgr.J02164, Eucgr.J02166, Eucgr.J02168, Eucgr.J02173, Eucgr.J02174, Eucgr.J02178, Eucgr.J02181, Eucgr.J02182, Eucgr.J02183, Eucgr.J02184,
Eucgr.J02185, Eucgr.J02186, Eucgr.J02193, Eucgr.J02194, Eucgr.J02195, Eucgr.J02196, Eucgr.J02205, Eucgr.J02212, Eucgr.J02213, Eucgr.J02214, Eucgr.J02215, Eucgr.J02217, Eucgr.J02221, Eucgr.J02222, Eucgr.J02226, Eucgr.J02232, Eucgr.J02234, Eucgr.J02236, Eucgr.J02237, Eucgr.J02241, Eucgr.J02242, Eucgr.J02245, Eucgr.J02248, Eucgr.J02250, Eucgr.J02251,
Eucgr.J02252, Eucgr.J02253, Eucgr.J02257, Eucgr.J02258, Eucgr.J02262, Eucgr.J02263, Eucgr.J02264, Eucgr.J02265, Eucgr.J02267, Eucgr.J02271, Eucgr.J02272, Eucgr.J02275, Eucgr.J02278, Eucgr.J02284, Eucgr.J02286, Eucgr.J02288, Eucgr.J02293, Eucgr.J02294, Eucgr.J02297, Eucgr.J02299, Eucgr.J02302, Eucgr.J02305, Eucgr.J02307, Eucgr.J02309, Eucgr.J02310,
Eucgr.J02316, Eucgr.J02319, Eucgr.J02320, Eucgr.J02322, Eucgr.J02332, Eucgr.J02333, Eucgr.J02334, Eucgr.J02335, Eucgr.J02336, Eucgr.J02338, Eucgr.J02339, Eucgr.J02348, Eucgr.J02349, Eucgr.J02351, Eucgr.J02354, Eucgr.J02358, Eucgr.J02369, Eucgr.J02374, Eucgr.J02380, Eucgr.J02382, Eucgr.J02389, Eucgr.J02390, Eucgr.J02392, Eucgr.J02395, Eucgr.J02401,
Eucgr.J02426, Eucgr.J02428, Eucgr.J02429, Eucgr.J02432, Eucgr.J02434, Eucgr.J02435, Eucgr.J02436, Eucgr.J02440, Eucgr.J02441, Eucgr.J02445, Eucgr.J02448, Eucgr.J02452, Eucgr.J02454, Eucgr.J02455, Eucgr.J02456, Eucgr.J02457, Eucgr.J02460, Eucgr.J02461, Eucgr.J02462, Eucgr.J02463, Eucgr.J02464, Eucgr.J02467, Eucgr.J02468, Eucgr.J02469, Eucgr.J02470,
Eucgr.J02472, Eucgr.J02473, Eucgr.J02478, Eucgr.J02483, Eucgr.J02485, Eucgr.J02488, Eucgr.J02489, Eucgr.J02492, Eucgr.J02495, Eucgr.J02498, Eucgr.J02500, Eucgr.J02513, Eucgr.J02515, Eucgr.J02517, Eucgr.J02518, Eucgr.J02519, Eucgr.J02520, Eucgr.J02521, Eucgr.J02529, Eucgr.J02535, Eucgr.J02536, Eucgr.J02539, Eucgr.J02540, Eucgr.J02551, Eucgr.J02553,
Eucgr.J02555, Eucgr.J02558, Eucgr.J02566, Eucgr.J02571, Eucgr.J02572, Eucgr.J02573, Eucgr.J02582, Eucgr.J02585, Eucgr.J02586, Eucgr.J02587, Eucgr.J02589, Eucgr.J02590, Eucgr.J02591, Eucgr.J02596, Eucgr.J02599, Eucgr.J02600, Eucgr.J02601, Eucgr.J02602, Eucgr.J02603, Eucgr.J02604, Eucgr.J02608, Eucgr.J02609, Eucgr.J02610, Eucgr.J02612, Eucgr.J02613,
Eucgr.J02614, Eucgr.J02620, Eucgr.J02621, Eucgr.J02624, Eucgr.J02625, Eucgr.J02632, Eucgr.J02640, Eucgr.J02641, Eucgr.J02643, Eucgr.J02655, Eucgr.J02656, Eucgr.J02674, Eucgr.J02676, Eucgr.J02691, Eucgr.J02694, Eucgr.J02696, Eucgr.J02697, Eucgr.J02704, Eucgr.J02717, Eucgr.J02719, Eucgr.J02723, Eucgr.J02731, Eucgr.J02747, Eucgr.J02749, Eucgr.J02756,
Eucgr.J02757, Eucgr.J02761, Eucgr.J02766, Eucgr.J02768, Eucgr.J02774, Eucgr.J02781, Eucgr.J02785, Eucgr.J02791, Eucgr.J02797, Eucgr.J02800, Eucgr.J02809, Eucgr.J02810, Eucgr.J02811, Eucgr.J02812, Eucgr.J02813, Eucgr.J02814, Eucgr.J02815, Eucgr.J02816, Eucgr.J02817, Eucgr.J02819, Eucgr.J02822, Eucgr.J02823, Eucgr.J02825, Eucgr.J02826, Eucgr.J02828,
Eucgr.J02829, Eucgr.J02833, Eucgr.J02834, Eucgr.J02841, Eucgr.J02844, Eucgr.J02845, Eucgr.J02848, Eucgr.J02849, Eucgr.J02850, Eucgr.J02851, Eucgr.J02856, Eucgr.J02860, Eucgr.J02866, Eucgr.J02870, Eucgr.J02871, Eucgr.J02872, Eucgr.J02885, Eucgr.J02887, Eucgr.J02890, Eucgr.J02897, Eucgr.J02901, Eucgr.J02902, Eucgr.J02905, Eucgr.J02912, Eucgr.J02920,
Eucgr.J02926, Eucgr.J02927, Eucgr.J02928, Eucgr.J02929, Eucgr.J02930, Eucgr.J02932, Eucgr.J02933, Eucgr.J02934, Eucgr.J02935, Eucgr.J02936, Eucgr.J02937, Eucgr.J02941, Eucgr.J02944, Eucgr.J02945, Eucgr.J02947, Eucgr.J02949, Eucgr.J02950, Eucgr.J02955, Eucgr.J02957, Eucgr.J02959, Eucgr.J02960, Eucgr.J02973, Eucgr.J02974, Eucgr.J02975, Eucgr.J02976,
Eucgr.J02977, Eucgr.J02978, Eucgr.J02981, Eucgr.J02982, Eucgr.J02984, Eucgr.J02985, Eucgr.J02988, Eucgr.J02990, Eucgr.J02991, Eucgr.J02994, Eucgr.J02996, Eucgr.J03000, Eucgr.J03003, Eucgr.J03005, Eucgr.J03007, Eucgr.J03009, Eucgr.J03010, Eucgr.J03011, Eucgr.J03012, Eucgr.J03017, Eucgr.J03019, Eucgr.J03024, Eucgr.J03027, Eucgr.J03031, Eucgr.J03032,
Eucgr.J03033, Eucgr.J03039, Eucgr.J03040, Eucgr.J03045, Eucgr.J03046, Eucgr.J03049, Eucgr.J03050, Eucgr.J03051, Eucgr.J03052, Eucgr.J03053, Eucgr.J03059, Eucgr.J03060, Eucgr.J03062, Eucgr.J03063, Eucgr.J03064, Eucgr.J03065, Eucgr.J03067, Eucgr.J03068, Eucgr.J03069, Eucgr.J03071, Eucgr.J03072, Eucgr.J03078, Eucgr.J03081, Eucgr.J03082, Eucgr.J03085,
Eucgr.J03090, Eucgr.J03094, Eucgr.J03096, Eucgr.J03102, Eucgr.J03103, Eucgr.J03109, Eucgr.J03114, Eucgr.J03115, Eucgr.J03117, Eucgr.J03118, Eucgr.J03121, Eucgr.J03123, Eucgr.J03125, Eucgr.J03126, Eucgr.J03127, Eucgr.J03131, Eucgr.J03133, Eucgr.J03135, Eucgr.J03136, Eucgr.J03137, Eucgr.J03138, Eucgr.J03139, Eucgr.J03141, Eucgr.J03143, Eucgr.J03144,
Eucgr.J03159, Eucgr.J03166, Eucgr.J03168, Eucgr.J03169, Eucgr.J03177, Eucgr.J03179, Eucgr.J03180, Eucgr.J03181, Eucgr.J03185, Eucgr.J03186, Eucgr.J03191, Eucgr.J03193, Eucgr.J03196, Eucgr.J03197, Eucgr.K00001, Eucgr.K00023, Eucgr.K00036, Eucgr.K00044, Eucgr.K00045, Eucgr.K00046, Eucgr.K00048, Eucgr.K00055, Eucgr.K00065, Eucgr.K00066, Eucgr.K00068
